Pathway: Ether lipid metabolism - Kluyvera genomosp. 3
KEGG pathway kgn00565
Organism: Kluyvera genomosp. 3 (Prokaryotes > Bacteria > Enterobacteria > Kluyvera)
Projected from a reference pathway through KEGG orthologs, so not all of it need apply to this organism.
Only part of this genome's gene assignments is listed here.
Class: Metabolism > Lipid metabolism

## Reactions
* O-1-Alk-1-enyl-2-acyl-sn-glycero-3-phosphoethanolamine => 1-(1-Alkenyl)-sn-glycero-3-phosphoethanolamine. O-1-Alk-1-enyl-2-acyl-sn-glycero-3-phosphoethanolamine + H2O <=> 1-(1-Alkenyl)-sn-glycero-3-phosphoethanolamine + Carboxylate (R07379, EC 3.1.1.4). Catalysed by phospholipase A1/A2: pldA (GY169_22470).
* 1-Radyl-2-acyl-sn-glycero-3-phosphocholine => 1-Organyl-2-lyso-sn-glycero-3-phosphocholine. 1-Radyl-2-acyl-sn-glycero-3-phosphocholine + H2O <=> 1-Organyl-2-lyso-sn-glycero-3-phosphocholine + Carboxylate (R07387, EC 3.1.1.4). Catalysed by phospholipase A1/A2: pldA.
